Organism: Thauera terpenica 58Eu. Proteins placed by automatic annotation (unreviewed entries).

Member: glucosamine-1-phosphate N-acetyltransferase (EC 2.3.1.157); UDP-N-acetylglucosamine diphosphorylase (EC 2.7.7.23). Genes: glmU (M622_18490, S9ZJ43)
  alpha-D-glucosamine 1-phosphate + acetyl-CoA = N-acetyl-alpha-D-glucosamine 1-phosphate + CoA + H(+) [RHEA:13725]
  N-acetyl-alpha-D-glucosamine 1-phosphate + UTP + H(+) = UDP-N-acetyl-alpha-D-glucosamine + diphosphate [RHEA:13509]
Member: UDP-3-O-(3-hydroxymyristoyl)glucosamine N-acyltransferase (EC 2.3.1.191). Genes: lpxD (M622_07970, S9Z9H8)
  a UDP-3-O-[(3R)-3-hydroxyacyl]-alpha-D-glucosamine + a (3R)-hydroxyacyl-[ACP] = a UDP-2-N,3-O-bis[(3R)-3-hydroxyacyl]-alpha-D-glucosamine + holo-[ACP] + H(+) [RHEA:53836]
Member: lipid-A-disaccharide synthase (EC 2.4.1.182). Genes: lpxB (M622_07955, S9ZK74)
  a lipid X + a UDP-2-N,3-O-bis[(3R)-3-hydroxyacyl]-alpha-D-glucosamine = a lipid A disaccharide + UDP + H(+) [RHEA:67828]

Pathway: LPS lipid A biosynthesis (bacterial outer membrane biogenesis) in Thauera terpenica 58Eu.
